Organism: Methylocapsa palsarum. Proteins placed by automatic annotation (unreviewed entries).

Sub-pathway: pyridoxine 5'-phosphate from D-erythrose 4-phosphate
Step 4 of 5: 4-hydroxythreonine-4-phosphate dehydrogenase (EC 1.1.1.262). Genes: pdxA (SAMN05444581_101554, A0A1I3WDZ1)
  4-(phosphooxy)-L-threonine + NAD(+) = 3-amino-2-oxopropyl phosphate + CO2 + NADH [RHEA:32275]
Step 5 of 5: pyridoxine 5'-phosphate synthase (EC 2.6.99.2). Genes: pdxJ (SAMN05444581_112101, A0A1I4B127)
  3-amino-2-oxopropyl phosphate + 1-deoxy-D-xylulose 5-phosphate = pyridoxine 5'-phosphate + phosphate + 2 H2O + H(+) [RHEA:15265]

Pathway: pyridoxine 5'-phosphate biosynthesis (cofactor biosynthesis) in Methylocapsa palsarum.
